One subsystem of EMBL GEMs Azorhizobium caulinodans ORS 571, a genome-scale metabolic model of Azorhizobium caulinodans ORS 571: 3 reactions and 2 genes.
The model file names no subsystems; reactions are grouped by the subsystem or pathway that their identifiers have in BiGG, VMH, KEGG or MetaCyc, so a group may be only a fragment of its pathway.

1. Decaprenyl synthase, EC 2.5.1.91
   Farnesyl diphosphate + 7 Isopentenyl diphosphate => 7 Diphosphate + All trans Decaprenyl diphosphate  (cytosol)
   Genes: WP_043879115.1

2. Undecaprenyl-diphosphate synthase
   Isopentenyl diphosphate + All trans Decaprenyl diphosphate => Diphosphate + Undecaprenyl diphosphate  (cytosol)
   Genes: WP_043879115.1

3. 2C-methyl-D-erythritol 2,4 cyclodiphosphate dehydratase
   2-C-methyl-D-erythritol 2,4-cyclodiphosphate + H+ => 1-hydroxy-2-methyl-2-(E)-butenyl 4-diphosphate + H2O  (cytosol)
   Genes: WP_012173100.1

Genes: WP_043879115.1, WP_012173100.1

Subsystem: Polyprenyl Metabolism